Pentose phosphate pathway in Eggerthella lenta W1BHI6
Subsystem of AGORA2 Eggerthella lenta W1BHI6, a genome-scale metabolic model of Eggerthella lenta W1BHI6, version 2.01. It holds 11 reactions and 22 genes.

1. Sedoheptulose 1,7-bisphosphate D-glyceraldehyde-3-phosphate-lyase (FBA3), EC 4.1.2.13
   Sedoheptulose 1,7-bisphosphate <=> Dihydroxyacetone phosphate + D-Erythrose 4-phosphate  (cytosol)
   Genes: Eggerthella_lenta_W1BHI6.CDS.67 or Eggerthella_lenta_W1BHI6.CDS.67_CDS

2. Transaldolase (TALA), EC 2.2.1.2
   Glyceraldehyde 3-phosphate + Sedoheptulose 7-phosphate <=> D-Erythrose 4-phosphate + D-Fructose 6-phosphate  (cytosol)
   Genes: Eggerthella_lenta_W1BHI6.CDS.804 or Eggerthella_lenta_W1BHI6.CDS.804_CDS

3. Transketolase (TKT2), EC 2.2.1.1
   D-Erythrose 4-phosphate + D-xylulose 5-phosphate(2-) <=> D-Fructose 6-phosphate + Glyceraldehyde 3-phosphate  (cytosol)
   Genes: (Eggerthella_lenta_W1BHI6.CDS.1727 or Eggerthella_lenta_W1BHI6.CDS.1727_CDS) or (Eggerthella_lenta_W1BHI6.CDS.1726_CDS or Eggerthella_lenta_W1BHI6.CDS.1726)

4. Transketolase (TKT1), EC 2.2.1.1
   alpha-D-Ribose 5-phosphate + D-xylulose 5-phosphate(2-) <=> Glyceraldehyde 3-phosphate + Sedoheptulose 7-phosphate  (cytosol)
   Genes: (Eggerthella_lenta_W1BHI6.CDS.1727_CDS or Eggerthella_lenta_W1BHI6.CDS.1727) or (Eggerthella_lenta_W1BHI6.CDS.1726 or Eggerthella_lenta_W1BHI6.CDS.1726_CDS)

5. beta-D-Glucose:NAD+ 1-oxoreductase (GNOX), EC 1.1.1.47
   beta D-glucose + NAD+ <=> Gluconolactone + H+ + NADH  (cytosol)
   Genes: (Eggerthella_lenta_W1BHI6.CDS.2434_CDS or Eggerthella_lenta_W1BHI6.CDS.2434) or (Eggerthella_lenta_W1BHI6.CDS.2434_CDS or Eggerthella_lenta_W1BHI6.CDS.2434)

6. beta-D-Glucose:NADP+ 1-oxoreductase (GNOXy), EC 1.1.1.47
   beta D-glucose + NADP+ <=> Gluconolactone + H+ + NADPH  (cytosol)
   Genes: (Eggerthella_lenta_W1BHI6.CDS.2434_CDS or Eggerthella_lenta_W1BHI6.CDS.2434) or (Eggerthella_lenta_W1BHI6.CDS.2434_CDS or Eggerthella_lenta_W1BHI6.CDS.2434)

7. 6-Phosphogluconolactonase (PGL), EC 3.1.1.31
   6-phospho-D-glucono-1,5-lactone + H2O => 6-Phospho-D-gluconate + H+  (cytosol)
   Genes: Eggerthella_lenta_W1BHI6.CDS.663 or Eggerthella_lenta_W1BHI6.CDS.663_CDS

8. Phosphoribosylpyrophosphate Synthetase (PRPPS), EC 2.7.6.1
   ATP + alpha-D-Ribose 5-phosphate <=> AMP + H+ + 5-Phospho-alpha-D-ribose 1-diphosphate  (cytosol)
   Genes: Eggerthella_lenta_W1BHI6.CDS.1207_CDS or Eggerthella_lenta_W1BHI6.CDS.1207

9. D-Ribulokinase (RBK_D), EC 2.7.1.47
   ATP + D-ribulose => ADP + H+ + D-ribulose 5-phosphate(2-)  (cytosol)
   Genes: Eggerthella_lenta_W1BHI6.CDS.1423 or Eggerthella_lenta_W1BHI6.CDS.1423_CDS

10. Ribulose 5-Phosphate 3-Epimerase (RPE), EC 5.1.3.1
   D-ribulose 5-phosphate(2-) <=> D-xylulose 5-phosphate(2-)  (cytosol)
   Genes: (Eggerthella_lenta_W1BHI6.CDS.208_CDS or Eggerthella_lenta_W1BHI6.CDS.208) or (Eggerthella_lenta_W1BHI6.CDS.1675_CDS or Eggerthella_lenta_W1BHI6.CDS.1675)

11. Ribose-5-Phosphate Isomerase (RPI), EC 5.3.1.6
   alpha-D-Ribose 5-phosphate <=> D-ribulose 5-phosphate(2-)  (cytosol)
   Genes: Eggerthella_lenta_W1BHI6.CDS.866_CDS or Eggerthella_lenta_W1BHI6.CDS.866